Peptidoglycan biosynthesis in Mesobacillus boroniphilus JCM 21738

Class: Cell wall biogenesis. Proteins placed by automatic annotation (unreviewed entries).

Member: D-alanine--D-alanine ligase (EC 6.3.2.4). Genes: ddl (JCM21738_2422, W4RME6)
  2 D-alanine + ATP = D-alanyl-D-alanine + ADP + phosphate + H(+) [RHEA:11224]
Member: UDP-N-acetylmuramate dehydrogenase (EC 1.3.1.98). Genes: murB (JCM21738_4041, W4RS11), murB (JCM21738_4042, W4RSM3)
  UDP-N-acetyl-alpha-D-muramate + NADP(+) = UDP-N-acetyl-3-O-(1-carboxyvinyl)-alpha-D-glucosamine + NADPH + H(+) [RHEA:12248]
Member: glutamate racemase (EC 5.1.1.3). Genes: murI (JCM21738_5330, W4RVT0)
  L-glutamate = D-glutamate [RHEA:12813]
Member: UDP-N-acetylmuramoyl-L-alanine--D-glutamate ligase (EC 6.3.2.9). Genes: murD (JCM21738_4037, W4RSL8)
  UDP-N-acetyl-alpha-D-muramoyl-L-alanine + D-glutamate + ATP = UDP-N-acetyl-alpha-D-muramoyl-L-alanyl-D-glutamate + ADP + phosphate + H(+) [RHEA:16429]
Member: UDP-N-acetylglucosamine 1-carboxyvinyltransferase (EC 2.5.1.7). Genes: murA (JCM21738_3563, W4RQC8)
  phosphoenolpyruvate + UDP-N-acetyl-alpha-D-glucosamine = UDP-N-acetyl-3-O-(1-carboxyvinyl)-alpha-D-glucosamine + phosphate [RHEA:18681]
Member: phospho-N-acetylmuramoyl-pentapeptide-transferase (EC 2.7.8.13). Genes: mraY (JCM21738_4036, W4RS06)
  UDP-N-acetyl-alpha-D-muramoyl-L-alanyl-gamma-D-glutamyl-meso-2,6-diaminopimeloyl-D-alanyl-D-alanine + di-trans,octa-cis-undecaprenyl phosphate = di-trans,octa-cis-undecaprenyl diphospho-N-acetyl-alpha-D-muramoyl-L-alanyl-D-glutamyl-meso-2,6-diaminopimeloyl-D-alanyl-D-alanine + UMP [RHEA:28386]
Member: undecaprenyldiphospho-muramoylpentapeptide beta-N-acetylglucosaminyltransferase (EC 2.4.1.227). Genes: murG (JCM21738_4040, W4RRM9)
  di-trans,octa-cis-undecaprenyl diphospho-N-acetyl-alpha-D-muramoyl-L-alanyl-D-glutamyl-meso-2,6-diaminopimeloyl-D-alanyl-D-alanine + UDP-N-acetyl-alpha-D-glucosamine = di-trans,octa-cis-undecaprenyl diphospho-[N-acetyl-alpha-D-glucosaminyl-(1->4)]-N-acetyl-alpha-D-muramoyl-L-alanyl-D-glutamyl-meso-2,6-diaminopimeloyl-D-alanyl-D-alanine + UDP + H(+) [RHEA:31227]
Other members. Genes: JCM21738_27 (W4RHK5), JCM21738_1698 (W4RLF9), JCM21738_1513 (W4RMF3), JCM21738_2878 (W4RNY9), JCM21738_3568 (W4RQD4), JCM21738_3552 (W4RQP6), JCM21738_3557 (W4RQQ0), JCM21738_3569 (W4RQR2), JCM21738_3438 (W4RRP1), JCM21738_4031 (W4RS01), JCM21738_4561 (W4RTD4), JCM21738_4029 (W4RTW4), JCM21738_4674 (W4RU77), murE (JCM21738_5027, W4RWG8)
